L-methionine biosynthesis via salvage pathway in Spirochaeta africana DSM 8902

Class: Amino-acid biosynthesis. Proteins placed by automatic annotation (unreviewed entries).

Other members. Genes: Spiaf_2561 (H9UM48)
